Pathway: Virion - Hepatitis viruses - Aspergillus oryzae
KEGG pathway aor03272
Organism: Aspergillus oryzae (Eukaryotes > Fungi > Ascomycetes > Eurotiomycetes)
Derived from the reference map by orthology, which does not show that the pathway is active here.
Class: Genetic Information Processing > Information processing in viruses

Genes:
  unnamed protein product (AO090023000602): dipeptidyl aminopeptidase [K01278; EC 3.4.14.5]
  unnamed protein product (AO090023000950): predicted signal transduction protein [K12200]
  unnamed protein product (AO090124000073): predicted protein [K12197]
  unnamed protein product (AO090001000442): protein involved in glucose derepression and pre-vacuolar endosome protein sorting [K12194]
  unnamed protein product (AO090102000155): uncharacterized conserved protein [K15053]
  unnamed protein product (AO090005001298): AAA+-type ATPase [K12196]
  unnamed protein product (AO090701000604): vacuolar sorting protein/ubiquitin receptor VPS23 [K12183]
